# Protein biosynthesis > ribosome biogenesis > rRNA biosynthesis > post-transcriptional rRNA modification > pseudouridylation > H/ACA small nucleolar ribonucleoprotein (snoRNP) rRNA pseudouridylation complex > pseudouridine synthase component Nap57/CBF5

Organism: Spirodela polyrhiza
Source: MapMan bin assignment (PLAZA 5.0)

Genes assigned to this bin (1):
- Spipo7G0068500

Identifier: 17.1.1.2.2.1.1
Parent bin: Protein biosynthesis > ribosome biogenesis > rRNA biosynthesis > post-transcriptional rRNA modification > pseudouridylation > H/ACA small nucleolar ribonucleoprotein (snoRNP) rRNA pseudouridylation complex
